Organism: Streptomyces roseus. Proteins placed by automatic annotation (unreviewed entries).

Sub-pathway: L-valine from pyruvate
Step 1 of 4: acetolactate synthase (EC 2.2.1.6). Genes: ACS04_08960 (A0A0J6XVG3), ACS04_08965 (A0A0J7AM93)
  2 pyruvate + H(+) = (2S)-2-acetolactate + CO2 [RHEA:25249]
Step 2 of 4: ketol-acid reductoisomerase (NADP(+)) (EC 1.1.1.86); ketol-acid reductoisomerase [NAD(P)(+)] (EC 1.1.1.383). Genes: ilvC (ACS04_08955, A0A0J7AM70)
  (2R)-2,3-dihydroxy-3-methylbutanoate + NADP(+) = (2S)-2-acetolactate + NADPH + H(+) [RHEA:22068]
  (2R,3R)-2,3-dihydroxy-3-methylpentanoate + NADP(+) = (S)-2-ethyl-2-hydroxy-3-oxobutanoate + NADPH + H(+) [RHEA:13493]
Step 3 of 4: dihydroxy-acid dehydratase (EC 4.2.1.9). Genes: ilvD (ACS04_10925, A0A0J6XSQ7)
  (2R,3R)-2,3-dihydroxy-3-methylpentanoate = (S)-3-methyl-2-oxopentanoate + H2O [RHEA:27694]
  (2R)-2,3-dihydroxy-3-methylbutanoate = 3-methyl-2-oxobutanoate + H2O [RHEA:24809]
Step 4 of 4: branched-chain-amino-acid transaminase (EC 2.6.1.42). Genes: ACS04_08880 (A0A0J6XU76)
  L-valine + 2-oxoglutarate = 3-methyl-2-oxobutanoate + L-glutamate [RHEA:24813]
  L-leucine + 2-oxoglutarate = 4-methyl-2-oxopentanoate + L-glutamate [RHEA:18321]
  L-isoleucine + 2-oxoglutarate = (S)-3-methyl-2-oxopentanoate + L-glutamate [RHEA:24801]
Step 4 of 4: branched-chain-amino-acid transaminase (EC 2.6.1.42). Genes: ilvE (ACS04_20745, A0A0J6XMT2)
  L-valine + 2-oxoglutarate = 3-methyl-2-oxobutanoate + L-glutamate [RHEA:24813]
  L-isoleucine + 2-oxoglutarate = (S)-3-methyl-2-oxopentanoate + L-glutamate [RHEA:24801]
  L-leucine + 2-oxoglutarate = 4-methyl-2-oxopentanoate + L-glutamate [RHEA:18321]

Pathway: L-valine biosynthesis (amino-acid biosynthesis) in Streptomyces roseus.
